# SCLY
Organism: Homo sapiens
Evidence: text mining, prediction, high-throughput screens or automatic expansion of pathway diagrams; not curated as such by hand
Identifier: Q96I15
Protein name: Selenocysteine lyase

Text-mined or predicted regulation:
- Transcription factors without a cited paper, each regulates transcription of SCLY: ARID2, SREBF1, TGIF2 [ReMap, DoRothEA confidence D]; CEBPA, E2F4, EGR1, ETS1, HNF4A, MITF, STAT1, TFAP2C [PAZAR, DoRothEA confidence D]; CTCF, EP300, JUND [ENCODE-distal]; FOS [ENCODE-distal, PAZAR, DoRothEA confidence D]; FOXA1 [JASPAR, PAZAR, DoRothEA confidence C]

Intercellular roles and location: intracellular